Photosynthesis > photophosphorylation > photosystem II > photosynthetic acclimation > non-photochemical quenching (NPQ) > qE/qZ-type quenching > regulatory protein (YCF10)
Musa acuminata, MapMan bin assignment (PLAZA 5.0)

Identifier: 1.1.1.5.3.1.6
Parent bin: Photosynthesis > photophosphorylation > photosystem II > photosynthetic acclimation > non-photochemical quenching (NPQ) > qE/qZ-type quenching

Genes assigned to this bin (1):
- Ma04_g10980
